Pathway: Longevity regulating pathway - Castor canadensis (American beaver)
KEGG pathway ccan04211
Organism: Castor canadensis (American beaver) (Eukaryotes > Animals > Mammals > Rodents)
Derived from the reference map by orthology, which does not show that the pathway is active here.
Class: Organismal Systems > Aging

[Interactions and regulation (reference wiring, genes placed by orthology)]
  Kl inhibits Insr and Irs1 group (Irs1, Irs2, Irs4, 109698062 [IRS3]).
  Insr activates Irs1 group.
  Irs1 group activates Pik3cd group (Pik3cd, Pik3ca, Pik3r3, Pik3r1, 109682554 [PIK3R1_2_3]).
  Pik3cd group activates Phosphatidylinositol-3,4,5-trisphosphate.
  Phosphatidylinositol-3,4,5-trisphosphate activates Akt3/Akt2/Akt1.
  Akt3/Akt2/Akt1 activates Adcy1 group (Adcy1, Adcy2, Adcy3, Adcy4, Adcy5, Adcy6, Adcy7, Adcy8, 109681681 [ADCY9], 109681696 [ADCY9]).
  Akt3/Akt2/Akt1 activates Mtor/Rptor/Akt1s1 by phosphorylation.
  Akt3/Akt2/Akt1 inhibits the complex of Tsc2 + Tsc1.
  Akt3/Akt2/Akt1 inhibits Foxo1/Foxo3 by phosphorylation.
  Adcy1 group activates 3',5'-Cyclic AMP.
  3',5'-Cyclic AMP activates Prkaca/Prkacb/109688701 [PKA].
  Prkaca/Prkacb/109688701 [PKA] inhibits Foxo1/Foxo3 by phosphorylation.
  Prkaca/Prkacb/109688701 [PKA] induces expression of Ehmt1/Ehmt2.
  Foxo1/Foxo3 induces expression of Sod2, Cat and Atg5.
  The complex of Tsc2 + Tsc1 inhibits Rheb.
  Rheb activates Mtor/Rptor/Akt1s1.
  Mtor/Rptor/Akt1s1 activates Rps6kb1/Rps6kb2 by phosphorylation.
  Mtor/Rptor/Akt1s1 inhibits the complex of Ulk1 + Rb1cc1 + Atg13 + Atg101 and Eif4ebp1 by phosphorylation.
  Eif4ebp1 inhibits Eif4e1b/Eif4e2/Eif4e.
  Ins activates Insr.
  Igf1/109677734 [IGF1] activates Igf1r.
  Igf1r activates Hras/Kras/Nras.
  Hras/Kras/Nras activates Pik3cd group.
  Kl inhibits Igf1r.
  Sirolimus activates Mtor/Rptor/Akt1s1.
  Adipoq activates Adipor2/Adipor1.
  Adipor2/Adipor1 activates Appl1/109681669 [APPL1].
  Appl1/109681669 [APPL1] activates Calcium cation.
  Calcium cation activates Camkk2.
  Camkk2 activates Prkaa2 group (Prkaa2, Prkaa1, Prkab1, Prkab2, Prkag3, Prkag2, Prkag1) and Camk4 by phosphorylation.
  Prkaa2 group activates the complex of Tsc2 + Tsc1 by phosphorylation.
  Prkaa2 group activates NAD+.
  Prkaa2 group inhibits Mtor/Rptor/Akt1s1.
  Prkaa2 group activates Foxo1/Foxo3.
  NAD+ activates Sirt1.
  Sirt1 activates Ppargc1a and Foxo1/Foxo3.
  Sirt1 inhibits Bax, Tp53, Nfkb1/Rela and Pparg.
  Camk4 indirectly induces expression of Ppargc1a.
  Metformin indirectly activates Prkaa2 group.
  Metformin indirectly inhibits Mtor/Rptor/Akt1s1.
  AMP indirectly activates Stk11.
  Stk11 activates Prkaa2 group by phosphorylation.
  Tp53 induces expression of Sesn1/Sesn3/Sesn2.
  Sesn1/Sesn3/Sesn2 activates Prkaa2 group.
  Resveratrol indirectly activates Sirt1.

[Genes]
  Pik3cd (109681900): phosphatidylinositol 4,5-bisphosphate 3-kinase catalytic subunit delta isoform isoform X1 [K00922; EC 2.7.1.153]
  Pik3ca (109689664): phosphatidylinositol 4,5-bisphosphate 3-kinase catalytic subunit alpha isoform isoform X1 [K00922; EC 2.7.1.153]
  Bax (109682703): apoptosis regulator BAX [K02159]
  Nfkb1 (109682963): nuclear factor NF-kappa-B p105 subunit [K02580]
  Pik3r3 (109682432): phosphatidylinositol 3-kinase regulatory subunit gamma [K02649]
  109682554: phosphatidylinositol 3-kinase regulatory subunit beta [K02649]
  Pik3r1 (109694666): phosphatidylinositol 3-kinase regulatory subunit alpha isoform X1 [K02649]
  Hras (109698042): GTPase HRas isoform X1 [K02833]
  Eif4e1b (109685780): eukaryotic translation initiation factor 4E type 1B [K03259]
  Eif4e2 (109692285): eukaryotic translation initiation factor 4E type 2 isoform X1 [K03259]
  Eif4e (109693543): eukaryotic translation initiation factor 4E [K03259]
  Cat (109698513): LOW QUALITY PROTEIN: catalase [K03781; EC 1.11.1.6]
  Prkaca (109681298): cAMP-dependent protein kinase catalytic subunit alpha [K04345; EC 2.7.11.11]
  109688701: cAMP-dependent protein kinase catalytic subunit beta [K04345; EC 2.7.11.11]
  Prkacb (109688706): cAMP-dependent protein kinase catalytic subunit beta-like [K04345; EC 2.7.11.11]
  Atf4 (109693025): cyclic AMP-dependent transcription factor ATF-4 [K04374]
  Atf2 (109689841): LOW QUALITY PROTEIN: cyclic AMP-dependent transcription factor ATF-2 [K04450]
  Tp53 (109674834): cellular tumor antigen p53 isoform X1 [K04451]
  Akt3 (109686235): RAC-gamma serine/threonine-protein kinase [K04456; EC 2.7.11.1]
  Akt2 (109688536): RAC-beta serine/threonine-protein kinase isoform X1 [K04456; EC 2.7.11.1]
  Akt1 (109691810): RAC-alpha serine/threonine-protein kinase isoform X1 [K04456; EC 2.7.11.1]
  Ins (109689794): insulin [K04526]
  Insr (109694006): LOW QUALITY PROTEIN: insulin receptor [K04527; EC 2.7.10.1]
  Sod2 (109682997): superoxide dismutase [Mn], mitochondrial [K04564; EC 1.15.1.1]
  Rps6kb1 (109685124): ribosomal protein S6 kinase beta-1 isoform X1 [K04688; EC 2.7.11.1]
  Rps6kb2 (109688624): ribosomal protein S6 kinase beta-2 [K04688; EC 2.7.11.1]
  Rela (109687142): transcription factor p65 isoform X1 [K04735]
  Igf1r (109687530): insulin-like growth factor 1 receptor [K05087; EC 2.7.10.1]
  109677734: insulin-like growth factor 1 [K05459]
  Igf1 (109697466): insulin-like growth factor I [K05459]
  Camk4 (109696025): calcium/calmodulin-dependent protein kinase type IV [K05869; EC 2.7.11.17]
  Creb1 (109691946): cyclic AMP-responsive element-binding protein 1 isoform X1 [K05870]
  Irs2 (109700963): insulin receptor substrate 2 [K07187]
  Prkaa2 (109687258): 5'-AMP-activated protein kinase catalytic subunit alpha-2 [K07198; EC 2.7.11.31]
  Prkaa1 (109695664): 5'-AMP-activated protein kinase catalytic subunit alpha-1 [K07198; EC 2.7.11.31]
  Prkab1 (109696161): 5'-AMP-activated protein kinase subunit beta-1 [K07199]
  Prkab2 (109696888): 5'-AMP-activated protein kinase subunit beta-2 [K07199]
  Prkag3 (109680387): 5'-AMP-activated protein kinase subunit gamma-3 [K07200]
  Prkag2 (109685265): 5'-AMP-activated protein kinase subunit gamma-2 isoform X1 [K07200]
  Prkag1 (109694818): 5'-AMP-activated protein kinase subunit gamma-1 isoform X1 [K07200]
  Foxo1 (109688921): LOW QUALITY PROTEIN: forkhead box protein O1 [K07201]
  Ppargc1a (109684858): peroxisome proliferator-activated receptor gamma coactivator 1-alpha [K07202]
  Mtor (109689656): serine/threonine-protein kinase mTOR [K07203; EC 2.7.11.1]
  Rptor (109689889): regulatory-associated protein of mTOR isoform X1 [K07204]
  Eif4ebp1 (109688934): eukaryotic translation initiation factor 4E-binding protein 1 [K07205]
  Tsc1 (109691000): LOW QUALITY PROTEIN: hamartin [K07206]
  Tsc2 (109690162): tuberin isoform X1 [K07207]
  Rheb (109685266): GTP-binding protein Rheb [K07208]
  Adipoq (109691386): LOW QUALITY PROTEIN: adiponectin [K07296]
  Adipor2 (109683372): adiponectin receptor protein 2 [K07297]
  Adipor1 (109686314): LOW QUALITY PROTEIN: adiponectin receptor protein 1 [K07297]
  Stk11 (109691016): serine/threonine-protein kinase STK11 isoform X1 [K07298; EC 2.7.11.1]
  Camkk2 (109687748): calcium\/calmodulin-dependent protein kinase kinase 2-like isoform X1 [K07359; EC 2.7.11.17]
  Camkk2 (109699538): calcium/calmodulin-dependent protein kinase kinase 2 [K07359; EC 2.7.11.17]
  Kras (109687060): GTPase KRas [K07827]
  Nras (109696062): GTPase NRas [K07828]
  Adcy1 (109694874): LOW QUALITY PROTEIN: adenylate cyclase type 1 [K08041; EC 4.6.1.1]
  Adcy2 (109695818): adenylate cyclase type 2 isoform X1 [K08042; EC 4.6.1.1]
  Adcy3 (109685686): LOW QUALITY PROTEIN: adenylate cyclase type 3 [K08043; EC 4.6.1.1]
  Adcy4 (109685852): adenylate cyclase type 4 isoform X1 [K08044; EC 4.6.1.1]
  Adcy5 (109701078): adenylate cyclase type 5 [K08045; EC 4.6.1.1]
  Adcy6 (109686365): LOW QUALITY PROTEIN: adenylate cyclase type 6 [K08046; EC 4.6.1.1]
  Adcy7 (109698373): LOW QUALITY PROTEIN: adenylate cyclase type 7 [K08047; EC 4.6.1.1]
  Adcy8 (109678665): LOW QUALITY PROTEIN: adenylate cyclase type 8 [K08048; EC 4.6.1.1]
  109681681: adenylate cyclase type 9-like [K08049; EC 4.6.1.1]
  109681696: adenylate cyclase type 9 [K08049; EC 4.6.1.1]
  Atg13 (109696258): autophagy-related protein 13 isoform X1 [K08331]
  Atg5 (109701355): autophagy protein 5 isoform X1 [K08339]
  Pparg (109694945): peroxisome proliferator-activated receptor gamma isoform X1 [K08530]
  Appl1 (109681666): DCC-interacting protein 13-alpha-like [K08733]
  109681669: DCC-interacting protein 13-alpha [K08733]
  109676751: cyclic AMP-responsive element-binding protein 5 [K09047]
  Creb3l3 (109687810): LOW QUALITY PROTEIN: cyclic AMP-responsive element-binding protein 3-like protein 3 [K09048]
  Creb3l4 (109688048): cyclic AMP-responsive element-binding protein 3-like protein 4 isoform X1 [K09048]
  Creb3l1 (109692000): cyclic AMP-responsive element-binding protein 3-like protein 1 [K09048]
  Creb3 (109693373): cyclic AMP-responsive element-binding protein 3 [K09048]
  Creb3l2 (109700597): cyclic AMP-responsive element-binding protein 3-like protein 2 [K09048]
  Atf6b (109699672): cyclic AMP-dependent transcription factor ATF-6 beta isoform X1 [K09049]
  Foxo3 (109700754): forkhead box protein O3 [K09408]
  Sesn1 (109693791): sestrin-1 isoform X1 [K10141]
  Sesn3 (109701430): sestrin-3 [K10141]
  Sirt1 (109681555): NAD-dependent protein deacetylase sirtuin-1 [K11411; EC 2.3.1.286]
  Ehmt1 (109688969): LOW QUALITY PROTEIN: histone-lysine N-methyltransferase EHMT1 [K11420; EC 2.1.1.355]
  Ehmt2 (109689573): histone-lysine N-methyltransferase EHMT2 isoform X1 [K11420; EC 2.1.1.355]
  Kl (109681858): klotho [K14756; EC 3.2.1.31]
  Irs1 (109696750): LOW QUALITY PROTEIN: insulin receptor substrate 1 [K16172]
  Akt1s1 (109683918): proline-rich AKT1 substrate 1 isoform X1 [K16184]
  109698062: insulin receptor substrate 3 [K17445]
  Irs4 (109675517): insulin receptor substrate 4 [K17446]
  Rb1cc1 (109690087): RB1-inducible coiled-coil protein 1 isoform X1 [K17589]
  Atg101 (109701402): autophagy-related protein 101 isoform X1 [K19730]
  Sesn2 (109695880): sestrin-2 [K20394]
  Ulk1 (109697545): serine/threonine-protein kinase ULK1 isoform X1 [K21357; EC 2.7.11.1]
